Organism: Companilactobacillus ginsenosidimutans. Proteins placed by automatic annotation (unreviewed entries).

Other members. Genes: efp (ABM34_03525, A0A0H4QEC0)

Pathway: polypeptide chain elongation (protein biosynthesis) in Companilactobacillus ginsenosidimutans.
